Organism: Mycobacterium parmense. Proteins placed by automatic annotation (unreviewed entries).

Sub-pathway: menaquinol from 1,4-dihydroxy-2-naphthoate
Step 1 of 2: 1,4-dihydroxy-2-naphthoate polyprenyltransferase (EC 2.5.1.74). Genes: menA (MPRM_32330, A0A7I7YXB6)
  an all-trans-polyprenyl diphosphate + 1,4-dihydroxy-2-naphthoate + H(+) = a 2-demethylmenaquinol + CO2 + diphosphate [RHEA:26478]
Step 2 of 2: demethylmenaquinone methyltransferase (EC 2.1.1.163). Genes: menG (MPRM_32070, A0A7I7YVT5)
  a 2-demethylmenaquinol + S-adenosyl-L-methionine = a menaquinol + S-adenosyl-L-homocysteine + H(+) [RHEA:42640]

Not placed at a step:
Member: o-succinylbenzoate synthase (EC 4.2.1.113). Genes: menC (MPRM_32130, A0A7I7YXA1)
  (1R,6R)-6-hydroxy-2-succinyl-cyclohexa-2,4-diene-1-carboxylate = 2-succinylbenzoate + H2O [RHEA:10196]
Member: 2-succinyl-5-enolpyruvyl-6-hydroxy-3-cyclohexene-1-carboxylic-acid synthase (EC 2.2.1.9). Genes: menD (MPRM_32110, A0A7I7YVV7)
  isochorismate + 2-oxoglutarate + H(+) = 5-enolpyruvoyl-6-hydroxy-2-succinyl-cyclohex-3-ene-1-carboxylate + CO2 [RHEA:25593]
Member: 1,4-dihydroxy-2-naphthoyl-CoA synthase (EC 4.1.3.36). Genes: menB (MPRM_32190, A0A7I7YVN2)
  2-succinylbenzoyl-CoA + H(+) = 1,4-dihydroxy-2-naphthoyl-CoA + H2O [RHEA:26562]

Pathway: menaquinone biosynthesis (quinol/quinone metabolism) in Mycobacterium parmense.
